A KEGG organism pathway
Organism: Sinorhizobium fredii HH103 (Prokaryotes > Bacteria > Alphaproteobacteria > Sinorhizobium)
The steps and any description are KEGG's general ones. This genome's genes are matched to them by orthology.

[Reactions]
* 4-Methylcatechol => 3-Methyl-cis,cis-hexadienedioate. 4-Methylcatechol + Oxygen <=> 3-Methyl-cis,cis-hexadienedioate (R05299, EC 1.13.11.1). Catalysed by catechol 1,2-dioxygenase: SFHH103_03577.
* 3-Methyl-cis,cis-hexadienedioate => 4-Methylmuconolactone. 4-Methylmuconolactone <=> 3-Methyl-cis,cis-hexadienedioate (R05300, EC 5.5.1.1). Catalysed by muconate cycloisomerase: SFHH103_03575.
* 3-Methyl-cis,cis-hexadienedioate <=> 3-Methylmuconolactone (R09229, EC 5.5.1.1). Catalysed by muconate cycloisomerase: SFHH103_03575.
* 3-Chloro-2-methyldienelactone => 3-Chloro-2-methylmaleylacetate. 3-Chloro-2-methyldienelactone + H2O <=> 3-Chloro-2-methylmaleylacetate (R09220, EC 3.1.1.45). Catalysed by carboxymethylenebutenolidase: dlhH (SFHH103_00448).
* 2-Chloro-5-methyl-cis-dienelactone => 2-Chloro-5-methylmaleylacetate. 2-Chloro-5-methyl-cis-dienelactone + H2O <=> 2-Chloro-5-methylmaleylacetate (R09222, EC 3.1.1.45). Catalysed by carboxymethylenebutenolidase: dlhH.

[Compounds on the reference map, across all species]
Succinyl-CoA; 4-Hydroxybenzoate; Benzoate; 3,4-Dihydroxybenzoate; Benzaldehyde; Benzoyl-CoA; Benzyl alcohol; 3-Hydroxybenzoate; 4-Hydroxybenzaldehyde; Toluene; 3-Cresol; 4-Cresol; o-Cresol; 4-Sulfobenzoate; 2,3-Dihydroxytoluene; 3-Hydroxybenzaldehyde; 3-Hydroxybenzyl alcohol; 3-Methyl-cis,cis-hexadienedioate; 3-Methylmuconolactone; 4-Methylmuconolactone; Toluene-cis-dihydrodiol; Toluene-4-sulfonate; 4-Sulfobenzyl alcohol; 4-Sulfobenzaldehyde; 4-Methylcatechol; Benzylsuccinate; Benzylsuccinyl-CoA; E-Phenylitaconyl-CoA; (2S)-[(R)-Hydroxy(phenyl)methyl]succinyl-CoA; (S)-2-Benzoylsuccinyl-CoA; 2,4-Dimethylphenol; 2,4-Dichlorotoluene; 4,6-Dichloro-3-methyl-cis-1,2-dihydroxycyclohexa-3,5-diene; 4,6-Dichloro-3-methylcatechol; 3,5-Dichloro-2-methylmuconate; 2-Chloro-5-methyl-cis-dienelactone; 2-Chloro-5-methylmaleylacetate; 5-Methylmaleylacetate; 2-Methyl-3-oxoadipate; 3,5-Dichloro-2-methylmuconolactone; 3-Chloro-2-methyldienelactone; 3-Chloro-2-methylmaleylacetate; 4-Methyl-3-oxoadipate-enol-lactone; 4-Methyl-3-oxoadipate; 4-Hydroxy-3-methylbenzaldehyde; 4-Hydroxy-3-methylbenzoate; 4-Hydroxyisophthalate

This pathway is Toluene degradation - Sinorhizobium fredii HH103.
KEGG pathway sfh00623
Class: Metabolism > Xenobiotics biodegradation and metabolism

[Related pathways]
* Benzoate degradation; Xylene degradation
